MapMan bin: Protein homeostasis > protein quality control
Species: Ceratophyllum demersum
Database: MapMan bin assignment (PLAZA 5.0)
Identifier: 19.1
Parent bin: Protein homeostasis
Child terms with annotated genes: Protein homeostasis > protein quality control > ER Quality Control (ERQC) machinery (27); Protein homeostasis > protein quality control > ribosome-associated chaperone activities (10); Protein homeostasis > protein quality control > mitochondrial Hsp70 chaperone system (7); Protein homeostasis > protein quality control > plastidial Hsp70 chaperone system (12); Protein homeostasis > protein quality control > cytosolic  Hsp70 chaperone system (27); Protein homeostasis > protein quality control > Hsp90 chaperone system (19); Protein homeostasis > protein quality control > Hsp60 chaperone system (14); Protein homeostasis > protein quality control > smallHsp holdase chaperone activities (19)

Protein homeostasis > protein quality control > ER Quality Control (ERQC) machinery (27):
CDE02G0301, CDE02G0469, CDE02G0583, CDE02G1038, CDE02G2060, CDE02G2510, CDE02G3664, CDE02G4673, CDE04G1261, CDE04G3723, CDE05G0949, CDE05G3206, CDE06G0106, CDE06G0720, CDE06G0802, CDE06G2082, CDE06G2309, CDE07G0286, CDE07G0897, CDE07G1621, CDE08G1238, CDE09G0637, CDE09G0943, CDE09G1308, CDE09G1385,
CDE11G0191, CDE12G0959

Protein homeostasis > protein quality control > ribosome-associated chaperone activities (10):
CDE02G0056, CDE02G1675, CDE02G4687, CDE04G0681, CDE04G1128, CDE05G2326, CDE05G2760, CDE08G0269, CDE08G0904, CDE11G0576

Protein homeostasis > protein quality control > mitochondrial Hsp70 chaperone system (7):
- CDE02G2896
- CDE02G4530
- CDE02G4723
- CDE04G2475
- CDE04G3046
- CDE05G1473
- CDE08G0747

Protein homeostasis > protein quality control > plastidial Hsp70 chaperone system (12):
- CDE01G0238
- CDE02G2036
- CDE02G4510
- CDE04G0689
- CDE04G2383
- CDE04G3227
- CDE06G0979
- CDE07G1725
- CDE07G1893
- CDE08G0671
- CDE08G1637
- CDE10G0088

Protein homeostasis > protein quality control > cytosolic  Hsp70 chaperone system (27):
- CDE02G0978
- CDE03G0100
- CDE07G0198
- CDE10G0966
- CDE08G0355
- CDE04G0324
- CDE10G0208
- CDE02G2984
- CDE06G1449
- CDE11G0430
- CDE07G0134
- CDE09G0676
- CDE03G0426
- CDE04G2827
- CDE10G0115
- CDE07G0387
- CDE04G2468
- CDE07G1498
- CDE02G2603
- CDE06G1351
- CDE12G0685
- CDE09G0854
- CDE02G0405
- CDE04G1033
- CDE06G2264
- CDE04G1846
- CDE06G1111

Protein homeostasis > protein quality control > Hsp90 chaperone system (19):
- CDE02G2988
- CDE02G3587
- CDE02G4027
- CDE02G4154
- CDE04G0275
- CDE04G2043
- CDE05G0756
- CDE05G1631
- CDE05G2833
- CDE05G2968
- CDE06G1215
- CDE09G1117
- CDE10G0454
- CDE10G0811
- CDE10G0813
- CDE10G1315
- CDE11G0636
- CDE11G0881
- CDE12G0315

Protein homeostasis > protein quality control > Hsp60 chaperone system (14):
- CDE01G0828
- CDE04G3246
- CDE05G1938
- CDE05G3008
- CDE06G0404
- CDE06G0995
- CDE06G2619
- CDE07G1931
- CDE08G0296
- CDE08G0323
- CDE08G1067
- CDE11G0944
- CDE12G0168
- CDE12G0519

Protein homeostasis > protein quality control > smallHsp holdase chaperone activities (19):
- CDE10G0904
- CDE05G0669
- CDE02G4055
- CDE04G2460
- CDE02G2601
- CDE05G1383
- CDE04G0680
- CDE07G0430
- CDE03G0474
- CDE06G2774
- CDE02G0167
- CDE04G3561
- CDE02G2472
- CDE05G1533
- CDE08G1187
- CDE07G0348
- CDE12G0467
- CDE05G2462
- CDE05G1194
